L-leucine biosynthesis in Actinophytocola oryzae

Class: Amino-acid biosynthesis. Proteins placed by automatic annotation (unreviewed entries).

Sub-pathway: L-leucine from 3-methyl-2-oxobutanoate
Step 1 of 4: 2-isopropylmalate synthase (EC 2.3.3.13). Genes: leuA (CLV71_106463, A0A4R7VPA2)
  3-methyl-2-oxobutanoate + acetyl-CoA + H2O = (2S)-2-isopropylmalate + CoA + H(+) [RHEA:21524]
Step 2 of 4: 3-isopropylmalate dehydratase (EC 4.2.1.33). Genes: leuC (CLV71_1342, A0A4R7UPE5), leuD (CLV71_1341, A0A4R7URF3)
  (2R,3S)-3-isopropylmalate = (2S)-2-isopropylmalate [RHEA:32287]
Step 3 of 4: 3-isopropylmalate dehydrogenase (EC 1.1.1.85). Genes: leuB (CLV71_12617, A0A4R7UU03)
  (2R,3S)-3-isopropylmalate + NAD(+) = 4-methyl-2-oxopentanoate + CO2 + NADH [RHEA:32271]
Step 4 of 4: branched-chain-amino-acid transaminase (EC 2.6.1.42). Genes: CLV71_102330 (A0A4R7W1D4)
  L-isoleucine + 2-oxoglutarate = (S)-3-methyl-2-oxopentanoate + L-glutamate [RHEA:24801]
  L-leucine + 2-oxoglutarate = 4-methyl-2-oxopentanoate + L-glutamate [RHEA:18321]
  L-valine + 2-oxoglutarate = 3-methyl-2-oxobutanoate + L-glutamate [RHEA:24813]
Step 4 of 4: branched-chain-amino-acid transaminase (EC 2.6.1.42). Genes: CLV71_123148 (A0A4R7UUR9)
  L-isoleucine + 2-oxoglutarate = (S)-3-methyl-2-oxopentanoate + L-glutamate [RHEA:24801]
  L-valine + 2-oxoglutarate = 3-methyl-2-oxobutanoate + L-glutamate [RHEA:24813]
  L-leucine + 2-oxoglutarate = 4-methyl-2-oxopentanoate + L-glutamate [RHEA:18321]
